Organism: Chlamydomonas reinhardtii
Source: MapMan bin assignment (MapMan 3, JGI v5.5)

Acetyl CoA carboxylation (1):
CHLRE_12g519100v5

MapMan bin: secondary metabolism > unspecified;lipid metabolism > FA synthesis and FA elongation
Parent bin: secondary metabolism > unspecified;lipid metabolism
Child terms with annotated genes: secondary metabolism > unspecified;lipid metabolism > FA synthesis and FA elongation > acetyl CoA carboxylation (1)
